L-phenylalanine biosynthesis in Pontibacillus chungwhensis BH030062

Class: Amino-acid biosynthesis. Proteins placed by automatic annotation (unreviewed entries).

Sub-pathway: phenylpyruvate from prephenate
Step 1 of 1: prephenate dehydratase (EC 4.2.1.51). Genes: pheA (N780_02945, A0A0A2USQ2)
  prephenate + H(+) = 3-phenylpyruvate + CO2 + H2O [RHEA:21648]
